Atrazine degradation - Phreatobacter aquaticus
KEGG pathway paqt00791
Organism: Phreatobacter aquaticus (Prokaryotes > Bacteria > Alphaproteobacteria > Phreatobacter)
Projected from a reference pathway through KEGG orthologs, so not all of it need apply to this organism.
Only part of this genome's gene assignments is listed here.
Class: Metabolism > Xenobiotics biodegradation and metabolism

[Reactions]
Urea => CO2. Urea + H2O <=> CO2 + 2 Ammonia (R00131, EC 3.5.1.5). Catalysed by urease subunit alpha: ureC (E8L99_16760); urease subunit beta: E8L99_16755; urease subunit gamma: E8L99_16745.
Urea => HCO3-. Urea + 2 H2O <=> HCO3- + 2 Ammonia (R13420, EC 3.5.1.5). Catalysed by urease subunit alpha: ureC; urease subunit beta: E8L99_16755; urease subunit gamma: E8L99_16745.
Cyanuric acid => 1-Carboxybiuret. Cyanuric acid + H2O <=> 1-Carboxybiuret (R12332, EC 3.5.2.15). Catalysed by cyanuric acid amidohydrolase: E8L99_04295, E8L99_18415, E8L99_18445.
1-Carboxybiuret => Urea-1,3-dicarboxylate. 1-Carboxybiuret + H2O <=> Urea-1,3-dicarboxylate + Ammonia (R12333, EC 3.5.1.131). Catalysed by 1-carboxybiuret hydrolase: E8L99_00370.
